L-threonine biosynthesis in Bartonella australis AUST/NH1

Class: Amino-acid biosynthesis. Proteins placed by automatic annotation (unreviewed entries).

Sub-pathway: L-threonine from L-aspartate
Step 1 of 5: aspartate kinase (EC 2.7.2.4). Genes: lysC (BAnh1_03320, M1P313)
  L-aspartate + ATP = 4-phospho-L-aspartate + ADP [RHEA:23776]
Step 2 of 5: aspartate-semialdehyde dehydrogenase (EC 1.2.1.11). Genes: asd (BAnh1_10130, M1NUB1)
  L-aspartate 4-semialdehyde + phosphate + NADP(+) = 4-phospho-L-aspartate + NADPH + H(+) [RHEA:24284]
